MapMan bin: Chromatin organisation > DNA methylation > RNA-directed DNA methylation (RdDM) pathway > non-canonical RdDM pathway
Species: Utricularia gibba
Database: MapMan bin assignment (PLAZA 5.0)
Identifier: 12.5.1.15
Parent bin: Chromatin organisation > DNA methylation > RNA-directed DNA methylation (RdDM) pathway
Child terms with annotated genes: Chromatin organisation > DNA methylation > RNA-directed DNA methylation (RdDM) pathway > non-canonical RdDM pathway > protein factor (NERD) (2)

Chromatin organisation > DNA methylation > RNA-directed DNA methylation (RdDM) pathway > non-canonical RdDM pathway > protein factor (NERD) (2):
- unitig_60.g25864
- unitig_899.g14628
